Arginine and proline metabolism - Amycolatopsis cynarae
KEGG pathway acyn00330
Organism: Amycolatopsis cynarae (Prokaryotes > Bacteria > Actinomycetota > Amycolatopsis)
Genes are placed on KEGG's reference pathway by orthology. The organism may not use every step.
Only part of this genome's gene assignments is listed here.
Class: Metabolism > Amino acid metabolism

Proline metabolism (module M00972, complete in this genome):
1) L-Ornithine <=> L-Glutamate 5-semialdehyde. L-Ornithine + 2-Oxoglutarate <=> L-Glutamate 5-semialdehyde + L-Glutamate (R00667, EC 2.6.1.13). Catalysed by ornithine--oxo-acid transaminase: rocD (ORV05_07765).
2) L-Glutamate 5-semialdehyde <=> (S)-1-Pyrroline-5-carboxylate. L-Glutamate 5-semialdehyde <=> (S)-1-Pyrroline-5-carboxylate + H2O (R03314). Non-enzymatic.
3) (S)-1-Pyrroline-5-carboxylate <=> L-Proline. L-Proline + NAD+ <=> (S)-1-Pyrroline-5-carboxylate + NADH + H+ (R01248, EC 1.5.1.2). Catalysed by pyrroline-5-carboxylate reductase: proC (ORV05_30885). Alternatively: L-Proline + NADP+ <=> (S)-1-Pyrroline-5-carboxylate + NADPH + H+ (R01251, EC 1.5.1.2). Catalysed by pyrroline-5-carboxylate reductase: proC.
4) L-Proline => (S)-1-Pyrroline-5-carboxylate. Reaction R01253.

Further reactions:
* N4-Acetylaminobutanal => 4-Acetamidobutanoate. N4-Acetylaminobutanal + NAD+ + H2O <=> 4-Acetamidobutanoate + NADH + H+ (R05050, EC 1.2.1.3). Catalysed by aldehyde dehydrogenase (NAD+): ORV05_08050, ORV05_29365.
* L-Glutamate => L-Glutamyl 5-phosphate. ATP + L-Glutamate <=> ADP + L-Glutamyl 5-phosphate (R00239, EC 2.7.2.11). Catalysed by glutamate 5-kinase: proB (ORV05_24215).
* L-Glutamate 5-semialdehyde => L-Glutamate. L-Glutamate 5-semialdehyde + NADP+ + H2O <=> L-Glutamate + NADPH + H+ (R13148, EC 1.2.1.88). Catalysed by 1-pyrroline-5-carboxylate dehydrogenase: pruA (ORV05_02900), pruA (ORV05_10065).
* 4-Guanidinobutanamide => 4-Guanidinobutanoate. 4-Guanidinobutanamide + H2O <=> 4-Guanidinobutanoate + Ammonia (R03180, EC 3.5.1.4). Catalysed by amidase: ORV05_14160.
* 4-Aminobutyraldehyde => 4-Aminobutanoate. 4-Aminobutyraldehyde + NADP+ + H2O <=> 4-Aminobutanoate + NADPH + H+ (R01986, EC 1.2.1.3). Catalysed by aldehyde dehydrogenase (NAD+): ORV05_08050, ORV05_29365.
* 4-Aminobutyraldehyde => 4-Aminobutanoate. 4-Aminobutyraldehyde + NAD+ + H2O <=> 4-Aminobutanoate + NADH + H+ (R02549, EC 1.2.1.3). Catalysed by aldehyde dehydrogenase (NAD+): ORV05_08050, ORV05_29365.
* L-Glutamate 5-semialdehyde => L-Glutamate. L-Glutamate 5-semialdehyde + NAD+ + H2O <=> L-Glutamate + NADH + H+ (R00245, EC 1.2.1.88). Catalysed by 1-pyrroline-5-carboxylate dehydrogenase: pruA.
* (S)-1-Pyrroline-5-carboxylate => L-Glutamate. (S)-1-Pyrroline-5-carboxylate + NAD+ + 2 H2O <=> L-Glutamate + NADH + H+ (R00707, EC 1.2.1.88). Catalysed by 1-pyrroline-5-carboxylate dehydrogenase: pruA.
* L-1-Pyrroline-3-hydroxy-5-carboxylate => Hydroxyproline. Hydroxyproline + NAD+ <=> L-1-Pyrroline-3-hydroxy-5-carboxylate + NADH + H+ (R03291, EC 1.5.1.2). Catalysed by pyrroline-5-carboxylate reductase: proC.
* L-1-Pyrroline-3-hydroxy-5-carboxylate => Hydroxyproline. Hydroxyproline + NADP+ <=> L-1-Pyrroline-3-hydroxy-5-carboxylate + NADPH + H+ (R03293, EC 1.5.1.2). Catalysed by pyrroline-5-carboxylate reductase: proC.
* L-4-Hydroxyglutamate semialdehyde => L-erythro-4-Hydroxyglutamate. L-erythro-4-Hydroxyglutamate + NADH + H+ <=> L-4-Hydroxyglutamate semialdehyde + NAD+ + H2O (R05051, EC 1.2.1.88). Catalysed by 1-pyrroline-5-carboxylate dehydrogenase: pruA.
* L-1-Pyrroline-3-hydroxy-5-carboxylate => L-erythro-4-Hydroxyglutamate. L-1-Pyrroline-3-hydroxy-5-carboxylate + NAD+ + 2 H2O <=> L-erythro-4-Hydroxyglutamate + NADH + H+ (R04444, EC 1.2.1.88). Catalysed by 1-pyrroline-5-carboxylate dehydrogenase: pruA.
* L-1-Pyrroline-3-hydroxy-5-carboxylate => L-erythro-4-Hydroxyglutamate. L-1-Pyrroline-3-hydroxy-5-carboxylate + NADP+ + 2 H2O <=> L-erythro-4-Hydroxyglutamate + NADPH + H+ (R04445, EC 1.2.1.88). Catalysed by 1-pyrroline-5-carboxylate dehydrogenase: pruA.

Modules complete in this genome:
* Proline biosynthesis, glutamate => proline (M00015)
* Proline metabolism (M00972)
